MapMan bin: RNA biosynthesis > organelle machineries > RNA polymerase activities > plastid-encoded RNA polymerase (PEP) complex > core components > RpoC2 core component
Species: Chondrus crispus
Database: MapMan bin assignment (Mercator4 X4, Ensembl Plants 39)
Identifier: 15.9.1.2.1.4
Parent bin: RNA biosynthesis > organelle machineries > RNA polymerase activities > plastid-encoded RNA polymerase (PEP) complex > core components

Genes assigned to this bin (1):
- rpoC2 (RNA polymerase beta'' subunit)
